XMP biosynthesis via de novo pathway in Camellia sinensis

Class: Purine metabolism. Proteins placed by automatic annotation (unreviewed entries).

Sub-pathway: XMP from IMP
Step 1 of 1: IMP dehydrogenase (EC 1.1.1.205). Genes: TIDH (A7XZM6), HYC85_014969 (A0A7J7H7T3)
  IMP + NAD(+) + H2O = XMP + NADH + H(+) [RHEA:11708]
